One subsystem of AGORA2 Bifidobacterium adolescentis BBMN23, a genome-scale metabolic model of Bifidobacterium adolescentis BBMN23, version 2.01: 8 reactions and 5 genes.

1. dihydrodipicolinate synthase, EC 4.3.3.7
   L-Aspartate 4-semialdehyde + Pyruvate → 2,3-Dihydrodipicolinate + 2 H2O + H+  (cytosol)

2. dihydrodipicolinate reductase (NADPH), EC 1.3.1.26
   2,3-Dihydrodipicolinate + H+ + NADPH → NADP+ + 2,3,4,5-Tetrahydrodipicolinate  (cytosol)

3. tetrahydrodipicolinate succinylase, EC 2.3.1.117
   H2O + Succinyl-CoA + 2,3,4,5-Tetrahydrodipicolinate → CoA + N-Succinyl-2-L-amino-6-oxoheptanedioate  (cytosol)
   Genes: Bifidobacterium_adolescentis_BBMN23__.RAST.CDS.507

4. succinyldiaminopimelate transaminase, EC 2.6.1.17
   2-Oxoglutarate + N-Succinyl-LL-2,6-diaminoheptanedioate ⇌ L-glutamate + N-Succinyl-2-L-amino-6-oxoheptanedioate  (cytosol)
   Genes: Bifidobacterium_adolescentis_BBMN23__.RAST.CDS.1063

5. L-2-Amino-6-oxopimelate conversion to 2,3,4,5-Tetrahydrodipicolinate (spontaneous)
   L-2-Amino-6-oxopimelate → H2O + H+ + 2,3,4,5-Tetrahydrodipicolinate  (cytosol)

6. succinyl-diaminopimelate desuccinylase, EC 3.5.1.18
   H2O + N-Succinyl-LL-2,6-diaminoheptanedioate → LL-2,6-Diaminoheptanedioate + Succinate  (cytosol)
   Genes: Bifidobacterium_adolescentis_BBMN23__.RAST.CDS.271

7. diaminopimelate epimerase, EC 5.1.1.7
   LL-2,6-Diaminoheptanedioate ⇌ meso-2,6-Diaminoheptanedioate  (cytosol)
   Genes: Bifidobacterium_adolescentis_BBMN23__.RAST.CDS.1336

8. diaminopimelate decarboxylase, EC 4.1.1.20
   meso-2,6-Diaminoheptanedioate + H+ → CO2 + L-lysine  (cytosol)
   Genes: Bifidobacterium_adolescentis_BBMN23__.RAST.CDS.1533

Subsystem: Lysine metabolism